MapMan bin: Protein biosynthesis > ribosome biogenesis > large ribosomal subunit (LSU) > LSU proteome > component RPL35a
Species: Utricularia gibba
Database: MapMan bin assignment (PLAZA 5.0)
Identifier: 17.1.2.1.36
Parent bin: Protein biosynthesis > ribosome biogenesis > large ribosomal subunit (LSU) > LSU proteome

Genes assigned to this bin (3):
- unitig_22.g6589
- unitig_578.g15890
- unitig_8.g4445
